Glycolysis / Gluconeogenesis - Nitrospira tepida
KEGG pathway nti00010
Organism: Nitrospira tepida (Prokaryotes > Bacteria > Nitrospirota > Nitrospira)
Projected from a reference pathway through KEGG orthologs, so not all of it need apply to this organism.
Class: Metabolism > Carbohydrate metabolism

Glycolysis is the process of converting glucose into pyruvate and generating small amounts of ATP (energy) and NADH (reducing power). It is a central pathway that produces important precursor metabolites: six-carbon compounds of glucose-6P and fructose-6P and three-carbon compounds of glycerone-P, glyceraldehyde-3P, glycerate-3P, phosphoenolpyruvate, and pyruvate. Acetyl-CoA, another important precursor metabolite, is produced by oxidative decarboxylation of pyruvate. When the enzyme genes of this pathway are examined in completely sequenced genomes, the reaction steps of three-carbon compounds from glycerone-P to pyruvate form a conserved core module, which is found in almost all organisms and which sometimes contains operon structures in bacterial genomes. Gluconeogenesis is a synthesis pathway of glucose from noncarbohydrate precursors. It is essentially a reversal of glycolysis with minor variations of alternative paths.

Glycolysis (Embden-Meyerhof pathway), glucose => pyruvate (module M00001, complete in this genome)
1. alpha-D-Glucose => alpha-D-Glucose 6-phosphate. ATP + alpha-D-Glucose <=> ADP + alpha-D-Glucose 6-phosphate (R01786, EC 2.7.1.2). Catalysed by glucokinase: DNFV4_00555. Alternatively: Polyphosphate + alpha-D-Glucose <=> Polyphosphate + alpha-D-Glucose 6-phosphate (R02189, EC 2.7.1.63). Catalysed by polyphosphate glucokinase: DNFV4_00026.
2. alpha-D-Glucose 6-phosphate <=> D-Fructose 6-phosphate (R13199, EC 5.3.1.9). Catalysed by glucose-6-phosphate isomerase: DNFV4_02541.
3. D-Fructose 6-phosphate => D-Fructose 1,6-bisphosphate. ATP + D-Fructose 6-phosphate <=> ADP + D-Fructose 1,6-bisphosphate (R00756, EC 2.7.1.11). Catalysed by ATP-dependent phosphofructokinase / diphosphate-dependent phosphofructokinase: DNFV4_02538, DNFV4_04279.
4. D-Fructose 1,6-bisphosphate <=> Glycerone phosphate + D-Glyceraldehyde 3-phosphate (R01068, EC 4.1.2.13). Catalysed by fructose 1,6-bisphosphate aldolase/phosphatase: DNFV4_04280; fructose-bisphosphate aldolase, class I: DNFV4_03078.
5. Glycerone phosphate <=> D-Glyceraldehyde 3-phosphate. D-Glyceraldehyde 3-phosphate <=> Glycerone phosphate (R01015, EC 5.3.1.1). Catalysed by triosephosphate isomerase (TIM): DNFV4_01380.
6. D-Glyceraldehyde 3-phosphate <=> 3-Phospho-D-glyceroyl phosphate. D-Glyceraldehyde 3-phosphate + Orthophosphate + NAD+ <=> 3-Phospho-D-glyceroyl phosphate + NADH + H+ (R01061, EC 1.2.1.12). Catalysed by glyceraldehyde 3-phosphate dehydrogenase (phosphorylating): DNFV4_01382.
7. 3-Phospho-D-glyceroyl phosphate <=> 3-Phospho-D-glycerate. ATP + 3-Phospho-D-glycerate <=> ADP + 3-Phospho-D-glyceroyl phosphate (R01512, EC 2.7.2.3). Catalysed by phosphoglycerate kinase: DNFV4_01381.
8. 3-Phospho-D-glycerate <=> 2-Phospho-D-glycerate. 2-Phospho-D-glycerate <=> 3-Phospho-D-glycerate (R01518, EC 5.4.2.11, 5.4.2.12). Catalysed by 2,3-bisphosphoglycerate-dependent phosphoglycerate mutase: DNFV4_00780; 2,3-bisphosphoglycerate-independent phosphoglycerate mutase: DNFV4_04104.
9. 2-Phospho-D-glycerate <=> Phosphoenolpyruvate. 2-Phospho-D-glycerate <=> Phosphoenolpyruvate + H2O (R00658, EC 4.2.1.11). Catalysed by enolase 1/2/3: DNFV4_03029.
10. Phosphoenolpyruvate => Pyruvate. ATP + Pyruvate <=> ADP + Phosphoenolpyruvate (R00200, EC 2.7.1.40). Catalysed by pyruvate kinase: DNFV4_04315, DNFV4_04542.

Pyruvate oxidation, pyruvate => acetyl-CoA (module M00307, complete in this genome)
1. Pyruvate + Thiamin diphosphate => 2-(alpha-Hydroxyethyl)thiamine diphosphate. Pyruvate + Thiamin diphosphate <=> 2-(alpha-Hydroxyethyl)thiamine diphosphate + CO2 (R00014, EC 1.2.4.1). Catalysed by pyruvate dehydrogenase E1 component subunit alpha: DNFV4_04268, DNFV4_04313; pyruvate dehydrogenase E1 component subunit beta: DNFV4_04267, DNFV4_04314.
2. 2-(alpha-Hydroxyethyl)thiamine diphosphate + Enzyme N6-(lipoyl)lysine <=> [Dihydrolipoyllysine-residue acetyltransferase] S-acetyldihydrolipoyllysine + Thiamin diphosphate (R03270, EC 1.2.4.1). Catalysed by pyruvate dehydrogenase E1 component subunit alpha: DNFV4_04268, DNFV4_04313; pyruvate dehydrogenase E1 component subunit beta: DNFV4_04267, DNFV4_04314.
3. [Dihydrolipoyllysine-residue acetyltransferase] S-acetyldihydrolipoyllysine <=> Acetyl-CoA + Enzyme N6-(dihydrolipoyl)lysine. Acetyl-CoA + Enzyme N6-(dihydrolipoyl)lysine <=> CoA + [Dihydrolipoyllysine-residue acetyltransferase] S-acetyldihydrolipoyllysine (R02569, EC 2.3.1.12). Catalysed by pyruvate dehydrogenase E2 component (dihydrolipoyllysine-residue acetyltransferase): DNFV4_04266, DNFV4_04316.
Alternative to steps 1-3: Pyruvate => Acetyl-CoA. Pyruvate + CoA + NAD+ <=> Acetyl-CoA + CO2 + NADH + H+ (R00209, EC 1.2.1.104). Catalysed by pyruvate dehydrogenase E1 component subunit alpha: DNFV4_04268, DNFV4_04313; pyruvate dehydrogenase E1 component subunit beta: DNFV4_04267, DNFV4_04314; dihydrolipoyl dehydrogenase: DNFV4_02719, DNFV4_04269; pyruvate dehydrogenase E2 component (dihydrolipoyllysine-residue acetyltransferase): DNFV4_04266, DNFV4_04316. Alternatively: 2 Reduced ferredoxin + Acetyl-CoA + CO2 + 2 H+ <=> 2 Oxidized ferredoxin + Pyruvate + CoA (R01196, EC 1.2.7.1). Catalysed by pyruvate ferredoxin oxidoreductase alpha subunit: DNFV4_01103, DNFV4_01265; pyruvate ferredoxin oxidoreductase beta subunit: DNFV4_01099, DNFV4_01264; pyruvate ferredoxin oxidoreductase delta subunit: DNFV4_01262; pyruvate ferredoxin oxidoreductase gamma subunit: DNFV4_01100, DNFV4_01263.
4. Enzyme N6-(dihydrolipoyl)lysine <=> Enzyme N6-(lipoyl)lysine. Enzyme N6-(dihydrolipoyl)lysine + NAD+ <=> Enzyme N6-(lipoyl)lysine + NADH + H+ (R07618, EC 1.8.1.4). Catalysed by dihydrolipoyl dehydrogenase: DNFV4_02719, DNFV4_04269.

Further reactions
D-Fructose 1,6-bisphosphate => D-Fructose 6-phosphate. D-Fructose 1,6-bisphosphate + H2O <=> D-Fructose 6-phosphate + Orthophosphate (R00762, EC 3.1.3.11). Catalysed by fructose 1,6-bisphosphate aldolase/phosphatase: DNFV4_04280; fructose-1,6-bisphosphatase I: DNFV4_03079.
beta-D-Glucose => beta-D-Glucose 6-phosphate. ATP + beta-D-Glucose <=> ADP + beta-D-Glucose 6-phosphate (R01600, EC 2.7.1.2). Catalysed by glucokinase: DNFV4_00555.
beta-D-Glucose => beta-D-Glucose 6-phosphate. Polyphosphate + beta-D-Glucose <=> Polyphosphate + beta-D-Glucose 6-phosphate (R02187, EC 2.7.1.63). Catalysed by polyphosphate glucokinase: DNFV4_00026.
alpha-D-Glucose 6-phosphate <=> beta-D-Glucose 6-phosphate (R02739, EC 5.3.1.9). Catalysed by glucose-6-phosphate isomerase: DNFV4_02541.
alpha-D-Glucose 6-phosphate <=> beta-D-Fructose 6-phosphate (R02740, EC 5.3.1.9). Catalysed by glucose-6-phosphate isomerase: DNFV4_02541.
D-Fructose 6-phosphate <=> D-Fructose 1,6-bisphosphate. Diphosphate + D-Fructose 6-phosphate <=> Orthophosphate + D-Fructose 1,6-bisphosphate (R00764, EC 2.7.1.90). Catalysed by ATP-dependent phosphofructokinase / diphosphate-dependent phosphofructokinase: DNFV4_02538, DNFV4_04279.
Pyruvate <=> Phosphoenolpyruvate. ATP + Pyruvate + Orthophosphate <=> AMP + Phosphoenolpyruvate + Diphosphate (R00206, EC 2.7.9.1). Catalysed by pyruvate, orthophosphate dikinase: DNFV4_02791.
Acetate => Acetyl-CoA. ATP + Acetate + CoA <=> AMP + Diphosphate + Acetyl-CoA (R00235, EC 6.2.1.1). Catalysed by acetyl-CoA synthetase: DNFV4_02804, DNFV4_04312.
Ethanol <=> Acetaldehyde. Ethanol + NAD+ <=> Acetaldehyde + NADH + H+ (R00754, EC 1.1.1.1). Catalysed by alcohol dehydrogenase: DNFV4_04627; alcohol dehydrogenase, propanol-preferring: DNFV4_04174.
D-Glucose 1-phosphate <=> alpha-D-Glucose 6-phosphate (R00959, EC 5.4.2.2). Catalysed by phosphoglucomutase: DNFV4_04003; phosphomannomutase / phosphoglucomutase: DNFV4_03082.

Compounds on the reference map, across all species
Pyruvate; Acetyl-CoA; D-Glucose; Acetate; Oxaloacetate; Thiamin diphosphate; Phosphoenolpyruvate; Acetaldehyde; D-Fructose 6-phosphate; D-Glucose 1-phosphate; Glycerone phosphate; D-Glyceraldehyde 3-phosphate; (S)-Lactate; 3-Phospho-D-glycerate; beta-D-Glucose; 3-Phospho-D-glyceroyl phosphate; alpha-D-Glucose; D-Fructose 1,6-bisphosphate; Ethanol; 2-Phospho-D-glycerate; alpha-D-Glucose 6-phosphate; 2,3-Bisphospho-D-glycerate; beta-D-Glucose 6-phosphate; Salicin; 2-(alpha-Hydroxyethyl)thiamine diphosphate; Arbutin; Arbutin 6-phosphate; Salicin 6-phosphate; Enzyme N6-(lipoyl)lysine; Enzyme N6-(dihydrolipoyl)lysine; [Dihydrolipoyllysine-residue acetyltransferase] S-acetyldihydrolipoyllysine

Modules complete in this genome
Glycolysis, core module involving three-carbon compounds (M00002)
Glycolysis (Embden-Meyerhof pathway), glucose => pyruvate (M00001)
Pyruvate oxidation, pyruvate => acetyl-CoA (M00307)

Related pathways
Citrate cycle (TCA cycle); Pentose phosphate pathway; Starch and sucrose metabolism; Pyruvate metabolism; Propanoate metabolism; Carbon fixation by Calvin cycle
